One subsystem of AGORA2 Catabacter hongkongensis HKU16, a genome-scale metabolic model of Catabacter hongkongensis HKU16, version 2.01: 10 reactions and 14 genes.

reaction | equation | compartment | EC | gene rule | PMID
Carbamoyl-Phosphate Synthase (Glutamine-Hydrolysing) | 2 ATP + L-glutamine + H2O + Bicarbonate -> 2 ADP + Carbamoyl phosphate + L-glutamate + 2 H+ + phosphate | cytosol | 6.3.5.5 | CHK_RS05955 and CHK_RS02415 | -
aspartate carbamoyltransferase | L-aspartate + Carbamoyl phosphate -> N-Carbamoyl-L-aspartate + H+ + phosphate | cytosol | 2.1.3.2 | CHK_RS09340 or CHK_RS09335 | -
Dihydroorotase | (S)-dihydroorotate + H2O <-> N-Carbamoyl-L-aspartate + H+ | cytosol | 3.5.2.3 | CHK_RS05965 | -
CTP Synthase (Glutamine) | ATP + L-glutamine + H2O + UTP -> ADP + CTP + L-glutamate + 2 H+ + phosphate | cytosol | 6.3.4.2 | CHK_RS01895 | -
dihydoorotic acid dehydrogenase (quinone8) | (S)-dihydroorotate + Ubiquinone-8 -> Orotate + Ubiquinol-8 | cytosol | 1.3.5.2 | CHK_RS05945 and CHK_RS05950 | -
Orotidine-5-phosphate pyrophosphate phosphoribosyltransferase | Orotate + 5-Phospho-alpha-D-ribose 1-diphosphate -> Orotidine 5-phosphate + Diphosphate | cytosol | 2.4.2.10 | CHK_RS05940 | -
Orotidine-5-Phosphate Decarboxylase | H+ + Orotidine 5-phosphate -> CO2 + UMP | cytosol | 4.1.1.23 | CHK_RS05960 | -
dihydroorotic acid (menaquinone-8) | (S)-dihydroorotate + Menaquinone 8 -> Menaquinol 8 + Orotate | cytosol | 1.3.5.2 | CHK_RS05950 and CHK_RS05945 | -
thymidine kinase GTPThymidine | GTP + Thymidine -> dTMP + GDP + H+ | cytosol | 2.7.1.21 | - | -
yUMP synthetase | alpha-D-Ribose 5-phosphate + uracil <-> H2O + Pseudouridine 5-phosphate | cytosol | 4.2.1.70 | (CHK_RS06090 and CHK_RS14220) or (unknown gene and CHK_RS05980 and unknown genes and CHK_RS12355 and unknown gene) | -

Genes: CHK_RS09340, CHK_RS09335, CHK_RS05955, CHK_RS02415, CHK_RS01895, CHK_RS05945, CHK_RS05950, CHK_RS05965, CHK_RS05960, CHK_RS05940, CHK_RS06090, CHK_RS14220, CHK_RS05980, CHK_RS12355

Subsystem: Pyrimidine synthesis